Organism: Lonicera japonica
Source: MapMan bin assignment (PLAZA 5.0)

Genes assigned to this bin (1):
- Lj2C52G4

MapMan bin: Secondary metabolism > terpenoids > carotenoid biosynthesis > xanthophylls > carotenoid hydroxylase activities > carotenoid beta-ring hydroxylase (LUT5)
Identifier: 9.1.6.2.1.2
Parent bin: Secondary metabolism > terpenoids > carotenoid biosynthesis > xanthophylls > carotenoid hydroxylase activities
